Coenzyme metabolism > iron-sulfur cluster assembly machinery > mitochondrial ISC system > export machinery
Arabidopsis thaliana, MapMan bin assignment (MapMan store resource 532)

Identifier: 7.11.2.3
Parent bin: Coenzyme metabolism > iron-sulfur cluster assembly machinery > mitochondrial ISC system
Child terms with annotated genes: Coenzyme metabolism > iron-sulfur cluster assembly machinery > mitochondrial ISC system > export machinery > transport protein (ATM) (3); Coenzyme metabolism > iron-sulfur cluster assembly machinery > mitochondrial ISC system > export machinery > sulfhydryl oxidase (ERV1) (1)

Coenzyme metabolism > iron-sulfur cluster assembly machinery > mitochondrial ISC system > export machinery > transport protein (ATM) (3):
- ABCB23 (ABC transporter of the mitochondrion 1)
- ABCB25 (ABC transporter of the mitochondrion 3)
- ABCB24 (ABC transporter of the mitochondrion 2)

Coenzyme metabolism > iron-sulfur cluster assembly machinery > mitochondrial ISC system > export machinery > sulfhydryl oxidase (ERV1) (1):
Erv1
